Lipid IV(A) biosynthesis in Jezberella montanilacus

Class: Glycolipid biosynthesis. Proteins placed by automatic annotation (unreviewed entries).

Sub-pathway: lipid IV(A) from (3R)-3-hydroxytetradecanoyl-[acyl-carrier-protein] and UDP-N-acetyl-alpha-D-glucosamine
Step 1 of 6: acyl-[acyl-carrier-protein]--UDP-N-acetylglucosamine O-acyltransferase (EC 2.3.1.129). Genes: lpxA (BCM14_0390, A0A2T0XJ42)
  a (3R)-hydroxyacyl-[ACP] + UDP-N-acetyl-alpha-D-glucosamine = a UDP-3-O-[(3R)-3-hydroxyacyl]-N-acetyl-alpha-D-glucosamine + holo-[ACP] [RHEA:67812]
Step 2 of 6: UDP-3-O-acyl-N-acetylglucosamine deacetylase (EC 3.5.1.108). Genes: lpxC (BCM14_0211, A0A2T0XP87)
  a UDP-3-O-[(3R)-3-hydroxyacyl]-N-acetyl-alpha-D-glucosamine + H2O = a UDP-3-O-[(3R)-3-hydroxyacyl]-alpha-D-glucosamine + acetate [RHEA:67816]
Step 4 of 6: UDP-2,3-diacylglucosamine diphosphatase (EC 3.6.1.54). Genes: lpxH (BCM14_0931, A0A2T0XKJ5)
  UDP-2-N,3-O-bis[(3R)-3-hydroxytetradecanoyl]-alpha-D-glucosamine + H2O = 2-N,3-O-bis[(3R)-3-hydroxytetradecanoyl]-alpha-D-glucosaminyl 1-phosphate + UMP + 2 H(+) [RHEA:25213]
Step 6 of 6: tetraacyldisaccharide 4'-kinase (EC 2.7.1.130). Genes: lpxK (BCM14_0547, A0A2T0XJI6)
  a lipid A disaccharide + ATP = a lipid IVA + ADP + H(+) [RHEA:67840]
